AMP biosynthesis via salvage pathway in Anaerotignum neopropionicum

Class: Purine metabolism. Proteins placed by automatic annotation (unreviewed entries).

Sub-pathway: AMP from ADP
Step 1 of 1: adenylate kinase (EC 2.7.4.3). Genes: adk (CLNEO_22570, A0A136WCS2)
  AMP + ATP = 2 ADP [RHEA:12973]

Sub-pathway: AMP from adenine
Step 1 of 1: adenine phosphoribosyltransferase (EC 2.4.2.7). Genes: apt (CLNEO_20540, A0A136WDQ2)
  AMP + diphosphate = 5-phospho-alpha-D-ribose 1-diphosphate + adenine [RHEA:16609]
